Terpenoid backbone biosynthesis - Halomonas elongata
KEGG pathway hel00900
Organism: Halomonas elongata (Prokaryotes > Bacteria > other Gammaproteobacteria > Halomonas)
Projected from a reference pathway through KEGG orthologs, so not all of it need apply to this organism.
Class: Metabolism > Metabolism of terpenoids and polyketides

Terpenoids, also known as isoprenoids, are a large class of natural products consisting of isoprene (C5) units. There are two biosynthetic pathways, the mevalonate pathway and the non-mevalonate pathway or the MEP/DOXP pathway, for the terpenoid building blocks: isopentenyl diphosphate (IPP) and dimethylallyl diphosphate (DMAPP). The action of prenyltransferases then generates higher-order building blocks: geranyl diphosphate (GPP), farsenyl diphosphate (FPP), and geranylgeranyl diphosphate (GGPP), which are the precursors of monoterpenoids (C10), sesquiterpenoids (C15), and diterpenoids (C20), respectively. Condensation of these building blocks gives rise to the precursors of sterols (C30) and carotenoids (C40). The MEP/DOXP pathway is absent in higher animals and fungi, but in green plants the MEP/DOXP and mevalonate pathways co-exist in separate cellular compartments. The MEP/DOXP pathway, operating in the plastids, is responsible for the formation of essential oil monoterpenes and linalyl acetate, some sesquiterpenes, diterpenes, and carotenoids and phytol. The mevalonate pathway, operating in the cytosol, gives rise to triterpenes, sterols, and most sesquiterpenes.

C5 isoprenoid biosynthesis, non-mevalonate pathway (module M00096, partly present):
1. D-Glyceraldehyde 3-phosphate + Pyruvate <=> 1-Deoxy-D-xylulose 5-phosphate. Pyruvate + D-Glyceraldehyde 3-phosphate <=> 1-Deoxy-D-xylulose 5-phosphate + CO2 (R05636, EC 2.2.1.7). Catalysed by 1-deoxy-D-xylulose-5-phosphate synthase: dxs (HELO_1084).
2. 1-Deoxy-D-xylulose 5-phosphate => 2-C-Methyl-D-erythritol 4-phosphate. 2-C-Methyl-D-erythritol 4-phosphate + NADP+ <=> 1-Deoxy-D-xylulose 5-phosphate + NADPH + H+ (R05688, EC 1.1.1.267). Catalysed by 1-deoxy-D-xylulose-5-phosphate reductoisomerase: dxr (HELO_3798).
3. 2-C-Methyl-D-erythritol 4-phosphate => 4-(Cytidine 5'-diphospho)-2-C-methyl-D-erythritol. 2-C-Methyl-D-erythritol 4-phosphate + CTP <=> 4-(Cytidine 5'-diphospho)-2-C-methyl-D-erythritol + Diphosphate (R05633, EC 2.7.7.60). Catalysed by 2-C-methyl-D-erythritol 4-phosphate cytidylyltransferase: ispD (HELO_3617).
4. 4-(Cytidine 5'-diphospho)-2-C-methyl-D-erythritol => 2-Phospho-4-(cytidine 5'-diphospho)-2-C-methyl-D-erythritol. 4-(Cytidine 5'-diphospho)-2-C-methyl-D-erythritol + ATP <=> 2-Phospho-4-(cytidine 5'-diphospho)-2-C-methyl-D-erythritol + ADP (R05634, EC 2.7.1.148). Catalysed by 4-diphosphocytidyl-2-C-methyl-D-erythritol kinase: ispE (HELO_1878).
5. 2-Phospho-4-(cytidine 5'-diphospho)-2-C-methyl-D-erythritol => 2-C-Methyl-D-erythritol 2,4-cyclodiphosphate. 2-Phospho-4-(cytidine 5'-diphospho)-2-C-methyl-D-erythritol <=> 2-C-Methyl-D-erythritol 2,4-cyclodiphosphate + CMP (R05637, EC 4.6.1.12). Catalysed by 2-C-methyl-D-erythritol 2,4-cyclodiphosphate synthase: ispF (HELO_3616).
6. 2-C-Methyl-D-erythritol 2,4-cyclodiphosphate => 1-Hydroxy-2-methyl-2-butenyl 4-diphosphate. 2-C-Methyl-D-erythritol 2,4-cyclodiphosphate + 2 Reduced ferredoxin <=> 1-Hydroxy-2-methyl-2-butenyl 4-diphosphate + H2O + 2 Oxidized ferredoxin (R08689, EC 1.17.7.1). Catalysed by (E)-4-hydroxy-3-methylbut-2-enyl-diphosphate synthase: ispG (HELO_1387). Alternatively: 1-Hydroxy-2-methyl-2-butenyl 4-diphosphate + H2O + Oxidized flavodoxin <=> 2-C-Methyl-D-erythritol 2,4-cyclodiphosphate + Reduced flavodoxin (R10859, EC 1.17.7.3). Catalysed by (E)-4-hydroxy-3-methylbut-2-enyl-diphosphate synthase: ispG.
7. 1-Hydroxy-2-methyl-2-butenyl 4-diphosphate => Isopentenyl diphosphate. 1-Hydroxy-2-methyl-2-butenyl 4-diphosphate + 2 Reduced ferredoxin + 2 H+ <=> Isopentenyl diphosphate + 2 Oxidized ferredoxin + H2O (R05884, EC 1.17.7.4). Catalysed by 4-hydroxy-3-methylbut-2-en-1-yl diphosphate reductase: ispH (HELO_1320).
8. Isopentenyl diphosphate <=> Dimethylallyl diphosphate. Reaction R01123. No gene is listed for this step.

C10-C20 isoprenoid biosynthesis, bacteria (module M00364, partly present):
1. Dimethylallyl diphosphate + Isopentenyl diphosphate => Geranyl diphosphate. Dimethylallyl diphosphate + Isopentenyl diphosphate <=> Diphosphate + Geranyl diphosphate (R01658, EC 2.5.1.1). Catalysed by geranylgeranyl diphosphate synthase, type II: ispA (HELO_1083).
2. Geranyl diphosphate + Isopentenyl diphosphate => trans,trans-Farnesyl diphosphate. Geranyl diphosphate + Isopentenyl diphosphate <=> Diphosphate + trans,trans-Farnesyl diphosphate (R02003, EC 2.5.1.10). Catalysed by geranylgeranyl diphosphate synthase, type II: ispA.
3. trans,trans-Farnesyl diphosphate + Isopentenyl diphosphate => Geranylgeranyl diphosphate. trans,trans-Farnesyl diphosphate + Isopentenyl diphosphate <=> Diphosphate + Geranylgeranyl diphosphate (R02061, EC 2.5.1.29). Catalysed by geranylgeranyl diphosphate synthase, type II: ispA.

Further reactions:
  Acetyl-CoA <=> Acetoacetyl-CoA. 2 Acetyl-CoA <=> CoA + Acetoacetyl-CoA (R00238, EC 2.3.1.9). Catalysed by acetyl-CoA C-acetyltransferase: thlA (HELO_2140), phbA (HELO_4131).
  trans-Anhydromevalonate 5-phosphate => Isopentenyl phosphate. trans-Anhydromevalonate 5-phosphate <=> Isopentenyl phosphate + CO2 (R12895, EC 4.1.1.126). Catalysed by flavin prenyltransferase: ubiX (HELO_2188).
  1-Hydroxy-2-methyl-2-butenyl 4-diphosphate => Dimethylallyl diphosphate. Dimethylallyl diphosphate + 2 Oxidized ferredoxin + H2O <=> 1-Hydroxy-2-methyl-2-butenyl 4-diphosphate + 2 Reduced ferredoxin + 2 H+ (R08210, EC 1.17.7.4). Catalysed by 4-hydroxy-3-methylbut-2-en-1-yl diphosphate reductase: ispH.
  trans,trans-Farnesyl diphosphate => di-trans,poly-cis-Undecaprenyl diphosphate. trans,trans-Farnesyl diphosphate + 8 Isopentenyl diphosphate <=> di-trans,poly-cis-Undecaprenyl diphosphate + 8 Diphosphate (R06447, EC 2.5.1.31). Catalysed by undecaprenyl diphosphate synthase: uppS (HELO_3800).
  trans,trans-Farnesyl diphosphate => all-trans-Octaprenyl diphosphate. trans,trans-Farnesyl diphosphate + 5 Isopentenyl diphosphate <=> all-trans-Octaprenyl diphosphate + 5 Diphosphate (R09248, EC 2.5.1.90). Catalysed by octaprenyl-diphosphate synthase: ispB (HELO_1309).

Compounds on the reference map, across all species:
Pyruvate; Acetyl-CoA; D-Glyceraldehyde 3-phosphate; Isopentenyl diphosphate; Dimethylallyl diphosphate; Acetoacetyl-CoA; Geranyl diphosphate; Geranylgeranyl diphosphate; (S)-3-Hydroxy-3-methylglutaryl-CoA; (R)-Mevalonate; trans,trans-Farnesyl diphosphate; (R)-5-Phosphomevalonate; (2E,6E)-Farnesol; (R)-5-Diphosphomevalonate; all-trans-Hexaprenyl diphosphate; cis-1,4-Polyisoprene; 2-trans,6-trans-Farnesal; all-trans-Nonaprenyl diphosphate; all-trans-Octaprenyl diphosphate; all-trans-Heptaprenyl diphosphate; all-trans-Pentaprenyl diphosphate; Protein C-terminal S-farnesyl-L-cysteine; di-trans,poly-cis-Undecaprenyl diphosphate; Protein C-terminal S-farnesyl-L-cysteine methyl ester; Phytyl diphosphate; ditrans,polycis-Polyprenyl diphosphate; Polyprenol; 2-C-Methyl-D-erythritol 4-phosphate; 4-(Cytidine 5'-diphospho)-2-C-methyl-D-erythritol; 2-Phospho-4-(cytidine 5'-diphospho)-2-C-methyl-D-erythritol; 1-Deoxy-D-xylulose 5-phosphate; 2-C-Methyl-D-erythritol 2,4-cyclodiphosphate; 1-Hydroxy-2-methyl-2-butenyl 4-diphosphate; Isoprene; 2-cis,6-trans-Farnesyl diphosphate; all-trans-Decaprenyl diphosphate; trans,octacis-Decaprenyl diphosphate; Farnesylcysteine; 2-cis,6-cis-Farnesyl diphosphate; tritrans,heptacis-Undecaprenyl diphosphate; trans,polycis-Polyprenyl diphosphate; S-Farnesyl protein; trans,trans-Farnesyl phosphate; Isopentenyl phosphate; (R)-Mevalonate 3-phosphate; (R)-Mevalonate 3,5-bisphosphate; trans-Anhydromevalonate 5-phosphate

Related pathways:
  Glycolysis / Gluconeogenesis; Ubiquinone and other terpenoid-quinone biosynthesis; Cysteine and methionine metabolism
